Lipid A biosynthesis in Sulfidibacter corallicola M133

Genome GCF_017498545.1 (Acidobacteriota); 9 of 9 orthologous groups present.

- LpxA, Acyl-[acyl carrier protein]--UDP-N-acetylglucosamine O-acyltransferase (COG1043; EC 2.3.1.129): J3U87_RS00145 (WP_237380942.1, 333 aa), J3U87_RS13935 (WP_237383658.1, 261 aa)
  a (3R)-hydroxyacyl-[ACP] + UDP-N-acetyl-alpha-D-glucosamine = a UDP-3-O-[(3R)-3-hydroxyacyl]-N-acetyl-alpha-D-glucosamine + holo-[ACP]
- LpxC, UDP-3-O-acyl-N-acetylglucosamine deacetylase (COG0774; EC 3.5.1.108): J3U87_RS21225 (WP_237377782.1, 302 aa)
  a UDP-3-O-[(3R)-3-hydroxyacyl]-N-acetyl-alpha-D-glucosamine + H2O = a UDP-3-O-[(3R)-3-hydroxyacyl]-alpha-D-glucosamine + acetate
- LpxD, UDP-3-O-[3-hydroxymyristoyl] glucosamine N-acyltransferase (COG1044; EC 2.3.1.191): J3U87_RS13945 (WP_237383660.1, 342 aa), J3U87_RS28305 (WP_237379150.1, 743 aa)
  a UDP-3-O-[(3R)-3-hydroxyacyl]-alpha-D-glucosamine + a (3R)-hydroxyacyl-[ACP] = a UDP-2-N,3-O-bis[(3R)-3-hydroxyacyl]-alpha-D-glucosamine + holo-[ACP] + H(+)
- LpxB, Lipid A disaccharide synthetase (COG0763; EC 2.4.1.182): J3U87_RS16480 (WP_237384151.1, 408 aa)
  a lipid X + a UDP-2-N,3-O-bis[(3R)-3-hydroxyacyl]-alpha-D-glucosamine = a lipid A disaccharide + UDP + H(+)
- LpxK, Tetraacyldisaccharide-1-P 4'-kinase (Lipid A 4'-kinase) (COG1663; EC 2.7.1.130): J3U87_RS10280 (WP_237382957.1, 346 aa)
  a lipid A disaccharide + ATP = a lipid IVA + ADP + H(+)
- KdsA, 3-deoxy-D-manno-octulosonic acid (KDO) 8-phosphate synthase (COG2877; EC 2.5.1.55): J3U87_RS05845 (WP_237382096.1, 274 aa)
  D-arabinose 5-phosphate + phosphoenolpyruvate + H2O = 3-deoxy-alpha-D-manno-2-octulosonate-8-phosphate + phosphate
- KdsB, CMP-2-keto-3-deoxyoctulosonic acid synthetase (COG1212; EC 2.7.7.38): J3U87_RS05855 (WP_272932465.1, 288 aa)
  3-deoxy-alpha-D-manno-oct-2-ulosonate + CTP = CMP-3-deoxy-beta-D-manno-octulosonate + diphosphate
- KdtA, 3-deoxy-D-manno-octulosonic-acid transferase (COG1519; EC 2.4.99.12;EC 2.4.99.13): J3U87_RS09470 (WP_237382802.1, 438 aa)
  a lipid IVA + CMP-3-deoxy-beta-D-manno-octulosonate = an alpha-Kdo-(2->6)-lipid IVA + CMP + H(+); an alpha-Kdo-(2->6)-lipid IVA + CMP-3-deoxy-beta-D-manno-octulosonate = an alpha-Kdo-(2->4)-alpha-Kdo-(2->6)-lipid IVA + CMP + H(+)
- LpxP, Palmitoleoyl-ACP: Kdo2-lipid-IV acyltransferase (COG1560; EC 2.3.1.242): J3U87_RS11245 (WP_237383132.1, 334 aa)
  (9Z)-hexadecenoyl-[ACP] + alpha-Kdo-(2->4)-alpha-Kdo-(2->6)-lipid IVA (E. coli) = (9Z)-hexadecenoyl-(Kdo)2-lipid IVA (E. coli) + holo-[ACP]
